Organism: Bibersteinia trehalosi USDA-ARS-USMARC-192, genome GCF_000347595.1 (Gammaproteobacteria); 15 of 20 orthologous groups of one pathway present.

- PurF, Glutamine phosphoribosylpyrophosphate amidotransferase (COG0034; EC 2.4.2.14): WQG_RS05600 (WP_015432528.1, 493 aa)
- PurD, Phosphoribosylamine-glycine ligase (COG0151; EC 6.3.4.13): WQG_RS05580 (WP_015432524.1, 419 aa)
- PurN, Folate-dependent phosphoribosylglycinamide formyltransferase (COG0299; EC 2.1.2.2): WQG_RS05590 (WP_015432526.1, 188 aa)
- PurL1, Phosphoribosylformylglycinamidine (FGAM) synthase, synthetase domain (COG0046; EC 6.3.5.3): WQG_RS01550 (WP_025329021.1, 1320 aa)
- PurL2, Phosphoribosylformylglycinamidine (FGAM) synthase, glutamine amidotransferase domain (COG0047; EC 6.3.5.3): WQG_RS01550 (WP_025329021.1, 1320 aa)
- PurM, Phosphoribosylaminoimidazole (AIR) synthetase (COG0150; EC 6.3.3.1): WQG_RS05595 (WP_015432527.1, 339 aa)
- PurK, Phosphoribosylaminoimidazole carboxylase (NCAIR synthetase) (COG0026; EC 6.3.4.18): WQG_RS05565 (WP_015432521.1, 378 aa)
- PurE, Phosphoribosylcarboxyaminoimidazole (NCAIR) mutase (COG0041; EC 5.4.99.18): WQG_RS05570 (WP_015432522.1, 164 aa)
- PurC, Phosphoribosylaminoimidazole-succinocarboxamide (SAICAR) synthase (COG0152; EC 6.3.2.6): WQG_RS05605 (WP_015432529.1, 236 aa)
- PurB, Adenylosuccinate lyase (COG0015; EC 4.3.2.2): WQG_RS05875 (WP_015432589.1, 456 aa)
- PurH, Phosphoribosylaminoimidazolecarboxamide formyltransferase (AICAR transformylase) (COG0138; EC 2.1.2.3): WQG_RS05585 (WP_015432525.1, 532 aa)
- PurA, Adenylosuccinate synthase (COG0104; EC 6.3.4.4): WQG_RS02440 (WP_015431900.1, 431 aa)
- GuaB, IMP dehydrogenase/GMP reductase (COG0516; EC 1.1.1.205): WQG_RS06190 (WP_015432648.1, 487 aa), WQG_RS08910 (WP_015433199.1, 324 aa)
- GuaA1, GMP synthase, glutamine amidotransferase domain (COG0518; EC 6.3.5.2): WQG_RS06200 (WP_015432650.1, 522 aa)
- GuaA2, GMP synthase, PP-ATPase domain/subunit (COG0519; EC 6.3.5.2): WQG_RS06200 (WP_015432650.1, 522 aa)
Not found in this genome: PurT (COG0027), PurU (COG0788), PurS (COG1828), PurP (COG1759), PurO (COG3363)

Pathway or system: Purine biosynthesis.
